EMBL GEMs Nocardia jejuensis NBRC 103114: Nitrogen metabolism
Organism: Nocardia jejuensis NBRC 103114
9 reactions and 13 genes.
The model file names no subsystems; reactions are grouped by the subsystem or pathway that their identifiers have in BiGG, VMH, KEGG or MetaCyc, so a group may be only a fragment of its pathway.

reaction | equation | compartment | EC | gene rule | PMID
AGMDA: Agmatine deaminase | Agmatine + H2O => H+ + Ammonium + N-Carbamoylputrescine | cytosol | 3.5.3.12 | WP_067698979.1 | -
CBPAH: N-carbamoylputrescine amidohydrolase | 2 H+ + 2 H2O + N-Carbamoylputrescine => Bicarbonate + Ammonium + Putrescine | cytosol | - | WP_067685673.1 | -
ALLTN: Allantoinase | Allantoin + H2O => Allantoate + H+ | cytosol | 3.5.2.5 | WP_067691141.1 or WP_067701384.1 or WP_067702754.1 | -
H2CO3D: Carboxylic acid dissociation | CO2 + H2O <=> Carbonic acid | cytosol | - | WP_067690010.1 or WP_067698821.1 | -
NODOx: Nitric oxide dioxygenase | NADH + 2 Nitric oxide + 2 O2 => H+ + NAD+ + 2 Nitrate | cytosol | 1.14.12.17 | WP_067687828.1 or WP_067692645.1 or WP_084478921.1 | -
NODOy: Nitric oxide dioxygenase | NADPH + 2 Nitric oxide + 2 O2 => H+ + NADP+ + 2 Nitrate | cytosol | 1.14.12.17 | WP_067687828.1 or WP_067692645.1 or WP_084478921.1 | -
NTRIRx: Nitrite reductase (NADH) | 4 H+ + 3 NADH + Nitrite => H2O + 3 NAD+ + Ammonium hydroxide | cytosol | - | WP_067687778.1 and WP_067687783.1 and WP_067697244.1 | -
NTRIRy: Nitrite reductase (NADPH) | 4 H+ + 3 NADPH + Nitrite => H2O + 3 NADP+ + Ammonium hydroxide | cytosol | 1.7.1.4 | WP_067687778.1 and WP_067687783.1 and WP_067697244.1 | -
UGLYCH: Ureidoglycolate hydrolase | 2 H+ + H2O + (-)-Ureidoglycolate => CO2 + Glyoxylate + 2 Ammonium | cytosol | 3.5.3.19 | - | -

Genes: WP_067698979.1, WP_067691141.1, WP_067701384.1, WP_067702754.1, WP_067685673.1, WP_067690010.1, WP_067698821.1, WP_067687828.1, WP_067692645.1, WP_084478921.1, WP_067687778.1, WP_067687783.1, WP_067697244.1